Pathway: One carbon pool by folate - Klebsiella pasteurii
KEGG pathway kpas00670
Organism: Klebsiella pasteurii (Prokaryotes > Bacteria > Enterobacteria > Klebsiella)
Projected from a reference pathway through KEGG orthologs, so not all of it need apply to this organism.
Class: Metabolism > Metabolism of cofactors and vitamins

Methionine degradation (module M00035, complete in this genome):
1) L-Methionine => S-Adenosyl-L-methionine. Orthophosphate + Diphosphate + S-Adenosyl-L-methionine <=> ATP + L-Methionine + H2O (R00177, EC 2.5.1.6). Catalysed by S-adenosylmethionine synthetase: metK (LUW96_02605).
2) S-Adenosyl-L-methionine => S-Adenosyl-L-homocysteine. S-Adenosyl-L-methionine + DNA cytosine <=> S-Adenosyl-L-homocysteine + 5-Methylcytosine in DNA (R04858, EC 2.1.1.37). Catalysed by DNA (cytosine-5)-methyltransferase 1: LUW96_16185, LUW96_24820, LUW96_29990.
3) S-Adenosyl-L-homocysteine => L-Homocysteine. S-Adenosyl-L-homocysteine + H2O <=> Adenosine + L-Homocysteine (R00192, EC 3.13.2.1). Catalysed by adenosylhomocysteinase: LUW96_25405.
4) L-Serine + L-Homocysteine => L-Cystathionine. L-Serine + L-Homocysteine <=> L-Cystathionine + H2O (R01290, EC 4.2.1.22). Catalysed by cystathionine beta-synthase: LUW96_02750.

Betaine biosynthesis, choline => betaine (module M00555, complete in this genome):
1) Choline => Betaine aldehyde. Choline + Acceptor <=> Betaine aldehyde + Reduced acceptor (R01025, EC 1.1.99.1). Catalysed by choline dehydrogenase: betA (LUW96_14515).
2) Betaine aldehyde => Betaine. Betaine aldehyde + NAD+ + H2O <=> Betaine + NADH + 2 H+ (R02565, EC 1.2.1.8). Catalysed by betaine-aldehyde dehydrogenase: betB (LUW96_14520). Alternatively: Betaine aldehyde + NADP+ + H2O <=> Betaine + NADPH + 2 H+ (R02566, EC 1.2.1.8). Catalysed by betaine-aldehyde dehydrogenase: betB.

C1-unit interconversion, prokaryotes (module M00140, partly present):
1) Tetrahydrofolate <=> 5,10-Methylenetetrahydrofolate. 5,10-Methylenetetrahydrofolate + Glycine + H2O <=> Tetrahydrofolate + L-Serine (R00945, EC 2.1.2.1). Catalysed by glycine hydroxymethyltransferase: LUW96_28120.
2) 5,10-Methylenetetrahydrofolate <=> 5,10-Methenyltetrahydrofolate. 5,10-Methylenetetrahydrofolate + NADP+ <=> 5,10-Methenyltetrahydrofolate + NADPH (R01220, EC 1.5.1.5). Catalysed by methylenetetrahydrofolate dehydrogenase (NADP+) / methenyltetrahydrofolate cyclohydrolase: folD (LUW96_13620).
3) 5,10-Methenyltetrahydrofolate <=> 10-Formyltetrahydrofolate. 5,10-Methenyltetrahydrofolate + H2O <=> 10-Formyltetrahydrofolate + H+ (R01655, EC 3.5.4.9). Catalysed by methylenetetrahydrofolate dehydrogenase (NADP+) / methenyltetrahydrofolate cyclohydrolase: folD.
4) 10-Formyltetrahydrofolate <=> Tetrahydrofolate. Reaction R00943. No gene is listed for this step.

Further reactions:
L-Cystathionine => L-Cysteine. L-Cystathionine + H2O <=> L-Cysteine + Ammonia + 2-Oxobutanoate (R01001, EC 4.4.1.1). Catalysed by cystathionine gamma-lyase: LUW96_02755, LUW96_23140.
5-Methyltetrahydrofolate <=> Tetrahydrofolate. 5-Methyltetrahydrofolate + L-Homocysteine <=> Tetrahydrofolate + L-Methionine (R00946, EC 2.1.1.13). Catalysed by 5-methyltetrahydrofolate--homocysteine methyltransferase: metH (LUW96_08220).
Tetrahydrofolate <=> 5,10-Methylenetetrahydrofolate. [Protein]-S8-aminomethyldihydrolipoyllysine + Tetrahydrofolate <=> Dihydrolipoylprotein + 5,10-Methylenetetrahydrofolate + Ammonia (R04125, EC 2.1.2.10). Catalysed by glycine cleavage system T protein (aminomethyltransferase): gcvT (LUW96_02370).
5,10-Methylenetetrahydrofolate <=> Dihydrofolate. dUMP + 5,10-Methylenetetrahydrofolate <=> Dihydrofolate + dTMP (R02101, EC 2.1.1.45). Catalysed by thymidylate synthase: thyA (LUW96_01705).
Dihydrofolate <=> Tetrahydrofolate. Tetrahydrofolate + NAD+ <=> Dihydrofolate + NADH + H+ (R00936, EC 1.5.1.3). Catalysed by dihydrofolate reductase: folA (LUW96_10955); dihydromonapterin reductase / dihydrofolate reductase: folM (LUW96_22595); dihydrofolate reductase (trimethoprim resistance protein): dfrA14 (LUW96_30020).
Dihydrofolate <=> Tetrahydrofolate. Tetrahydrofolate + NADP+ <=> Dihydrofolate + NADPH + H+ (R00939, EC 1.5.1.3). Catalysed by dihydrofolate reductase: folA; dihydromonapterin reductase / dihydrofolate reductase: folM; dihydrofolate reductase (trimethoprim resistance protein): dfrA14.
5,10-Methylenetetrahydrofolate => 5-Methyltetrahydrofolate. 5-Methyltetrahydrofolate + NAD+ <=> 5,10-Methylenetetrahydrofolate + NADH + H+ (R07168, EC 1.5.1.54). Catalysed by methylenetetrahydrofolate reductase (NADH): metF (LUW96_07245).
5,10-Methenyltetrahydrofolate => Folinic acid. Folinic acid <=> 5,10-Methenyltetrahydrofolate + H2O (R02300, EC 2.1.2.10). Catalysed by glycine cleavage system T protein (aminomethyltransferase): gcvT.
Folinic acid => 5,10-Methenyltetrahydrofolate. ATP + Folinic acid + H+ <=> ADP + Orthophosphate + 5,10-Methenyltetrahydrofolate (R02301, EC 6.3.3.2). Catalysed by 5-formyltetrahydrofolate cyclo-ligase: LUW96_02405.
5,10-Methenyltetrahydrofolate => Tetrahydrofolate. 5'-Phosphoribosylglycinamide + 5,10-Methenyltetrahydrofolate + H2O <=> 5'-Phosphoribosyl-N-formylglycinamide + Tetrahydrofolate (R04326, EC 2.1.2.2). Catalysed by phosphoribosylglycinamide formyltransferase 1: purN (LUW96_27820).
10-Formyltetrahydrofolate => Tetrahydrofolate. 10-Formyltetrahydrofolate + H2O <=> Formate + Tetrahydrofolate (R00944, EC 3.5.1.10). Catalysed by formyltetrahydrofolate deformylase: purU (LUW96_23695).
10-Formyltetrahydrofolate <=> Tetrahydrofolate. 10-Formyltetrahydrofolate + 5'-Phosphoribosylglycinamide <=> Tetrahydrofolate + 5'-Phosphoribosyl-N-formylglycinamide (R04325, EC 2.1.2.2). Catalysed by phosphoribosylglycinamide formyltransferase 1: purN.
10-Formyltetrahydrofolate <=> Tetrahydrofolate. 10-Formyltetrahydrofolate + 1-(5'-Phosphoribosyl)-5-amino-4-imidazolecarboxamide <=> Tetrahydrofolate + 1-(5'-Phosphoribosyl)-5-formamido-4-imidazolecarboxamide (R04560, EC 2.1.2.3). Catalysed by phosphoribosylaminoimidazolecarboxamide formyltransferase / IMP cyclohydrolase: purH (LUW96_08160).
L-Homocysteine => L-Methionine. S-Methyl-L-methionine + L-Homocysteine <=> 2 L-Methionine (R11063, EC 2.1.1.10). Catalysed by homocysteine S-methyltransferase: mmuM (LUW96_12500).
Folate => Tetrahydrofolate. Tetrahydrofolate + 2 NAD+ <=> Folate + 2 NADH + 2 H+ (R00937, EC 1.5.1.3). Catalysed by dihydrofolate reductase: folA; dihydrofolate reductase (trimethoprim resistance protein): dfrA14.
Folate => Tetrahydrofolate. Tetrahydrofolate + 2 NADP+ <=> Folate + 2 NADPH + 2 H+ (R00940, EC 1.5.1.3). Catalysed by dihydrofolate reductase: folA; dihydrofolate reductase (trimethoprim resistance protein): dfrA14.
Folate <=> Dihydrofolate. Dihydrofolate + NAD+ <=> Folate + NADH + H+ (R02235, EC 1.5.1.3). Catalysed by dihydrofolate reductase: folA; dihydrofolate reductase (trimethoprim resistance protein): dfrA14.
Folate <=> Dihydrofolate. Dihydrofolate + NADP+ <=> Folate + NADPH + H+ (R02236, EC 1.5.1.3). Catalysed by dihydrofolate reductase: folA; dihydrofolate reductase (trimethoprim resistance protein): dfrA14.

Other genes on the map:
gcvP (LUW96_02360): aminomethyl-transferring glycine dehydrogenase [K00281; EC 1.4.4.2]
lpdA (LUW96_11330): dihydrolipoyl dehydrogenase [K00382; EC 1.8.1.4]
lpdA (LUW96_20975): dihydrolipoyl dehydrogenase [K00382; EC 1.8.1.4]
gcvH (LUW96_02365): glycine cleavage system H protein [K02437]

Modules complete in this genome:
Tetrahydrofolate biosynthesis, GTP => THF (M00126)
Methionine degradation (M00035)
Cysteine biosynthesis, homocysteine + serine => cysteine (M00338)
Betaine biosynthesis, choline => betaine (M00555)
Glycine cleavage system (M00621)
